Pathway: Pantothenate and CoA biosynthesis - Lodderomyces beijingensis
KEGG pathway lbg00770
Organism: Lodderomyces beijingensis (Eukaryotes > Fungi > Ascomycetes > Pichiomycetes)
Derived from the reference map by orthology, which does not show that the pathway is active here.
Class: Metabolism > Metabolism of cofactors and vitamins

Coenzyme A biosynthesis, pantothenate => CoA (module M00120, complete in this genome):
(1) Pantothenate => D-4'-Phosphopantothenate. ATP + Pantothenate <=> ADP + D-4'-Phosphopantothenate (R03018, EC 2.7.1.33). Catalysed by type II pantothenate kinase: LODBEIA_P42040 (92209400).
(2) D-4'-Phosphopantothenate => (R)-4'-Phosphopantothenoyl-L-cysteine. ATP + D-4'-Phosphopantothenate + L-Cysteine <=> AMP + Diphosphate + (R)-4'-Phosphopantothenoyl-L-cysteine (R04230, EC 6.3.2.51). Catalysed by phosphopantothenate---cysteine ligase (ATP): LODBEIA_P33960 (92208592).
(3) (R)-4'-Phosphopantothenoyl-L-cysteine => Pantetheine 4'-phosphate. (R)-4'-Phosphopantothenoyl-L-cysteine <=> Pantetheine 4'-phosphate + CO2 (R03269, EC 4.1.1.36). Catalysed by phosphopantothenoylcysteine decarboxylase: LODBEIA_P09490 (92206145).
(4) Pantetheine 4'-phosphate <=> Dephospho-CoA. ATP + Pantetheine 4'-phosphate <=> Diphosphate + Dephospho-CoA (R03035, EC 2.7.7.3). Catalysed by pantetheine-phosphate adenylyltransferase: LODBEIA_P38010 (92208997).
(5) Dephospho-CoA => CoA. ATP + Dephospho-CoA <=> ADP + CoA (R00130, EC 2.7.1.24). Catalysed by dephospho-CoA kinase: LODBEIA_P54790 (92210675).

Pantothenate biosynthesis, 2-oxoisovalerate/spermine => pantothenate (module M00913, complete in this genome):
(1) 3-Methyl-2-oxobutanoic acid => 2-Dehydropantoate. 5,10-Methylenetetrahydrofolate + 3-Methyl-2-oxobutanoic acid + H2O <=> Tetrahydrofolate + 2-Dehydropantoate (R01226, EC 2.1.2.11). Catalysed by 3-methyl-2-oxobutanoate hydroxymethyltransferase: LODBEIA_P29380 (92208134).
(2) 2-Dehydropantoate <=> (R)-Pantoate. (R)-Pantoate + NADP+ <=> 2-Dehydropantoate + NADPH + H+ (R02472, EC 1.1.1.169). Catalysed by 2-dehydropantoate 2-reductase: LODBEIA_P54780 (92210674).
(3) New starting compound: Spermine => 3-Aminopropanal. Spermine + Oxygen + H2O <=> Spermidine + 3-Aminopropanal + Hydrogen peroxide (R09076, EC 1.5.3.17). Catalysed by polyamine oxidase: LODBEIA_P50020 (92210198).
(4) 3-Aminopropanal => beta-Alanine. 3-Aminopropanal + NAD+ + H2O <=> beta-Alanine + NADH + H+ (R00904, EC 1.2.1.3). Catalysed by aldehyde dehydrogenase (NAD+): LODBEIA_P16580 (92206854), LODBEIA_P29670 (92208163), LODBEIA_P44190 (92209615), LODBEIA_P44200 (92209616), LODBEIA_P60760 (92211272).
(5) (R)-Pantoate + beta-Alanine => Pantothenate. ATP + (R)-Pantoate + beta-Alanine <=> AMP + Diphosphate + Pantothenate (R02473, EC 6.3.2.1). Catalysed by pantoate--beta-alanine ligase: PAN6 (92206175).

Further reactions:
* L-Valine <=> 3-Methyl-2-oxobutanoic acid. L-Valine + 2-Oxoglutarate <=> 3-Methyl-2-oxobutanoic acid + L-Glutamate (R01214, EC 2.6.1.42). Catalysed by branched-chain amino acid aminotransferase: BAT22 (92207376), BAT21 (92209555).
* CoA + Apo-[acyl-carrier protein] => Acyl-carrier protein + Adenosine 3',5'-bisphosphate. CoA + Apo-[acyl-carrier protein] <=> Adenosine 3',5'-bisphosphate + Acyl-carrier protein (R01625, EC 2.7.8.7, 2.7.8.-). Catalysed by holo-[acyl-carrier protein] synthase: PPT2 (92205865); 4'-phosphopantetheinyl transferase: LYS5 (92206856).
* Pyruvate => (S)-2-Acetolactate. (S)-2-Acetolactate + CO2 <=> 2 Pyruvate (R00226, EC 2.2.1.6). Catalysed by acetolactate synthase I/II/III large subunit: ILV2 (92208917); acetolactate synthase I/III small subunit: ILV6 (92210088).
* (S)-2-Acetolactate => (R)-2,3-Dihydroxy-3-methylbutanoate. (R)-2,3-Dihydroxy-3-methylbutanoate + NADP+ <=> (S)-2-Acetolactate + NADPH + H+ (R04439, EC 1.1.1.86). Catalysed by ketol-acid reductoisomerase: ILV5 (92209501).
* (R)-2,3-Dihydroxy-3-methylbutanoate => 3-Methyl-2-oxobutanoic acid. (R)-2,3-Dihydroxy-3-methylbutanoate <=> 3-Methyl-2-oxobutanoic acid + H2O (R04441, EC 4.2.1.9). Catalysed by dihydroxy-acid dehydratase: ILV3 (92210582).
* Pantetheine => Pantetheine 4'-phosphate. ATP + Pantetheine <=> ADP + Pantetheine 4'-phosphate (R02971, EC 2.7.1.33). Catalysed by type II pantothenate kinase: LODBEIA_P42040.
* N-((R)-Pantothenoyl)-L-cysteine => (R)-4'-Phosphopantothenoyl-L-cysteine. ATP + N-((R)-Pantothenoyl)-L-cysteine <=> ADP + (R)-4'-Phosphopantothenoyl-L-cysteine (R04391, EC 2.7.1.33). Catalysed by type II pantothenate kinase: LODBEIA_P42040.

Modules complete in this genome:
* Valine/isoleucine biosynthesis, pyruvate => valine / 2-oxobutanoate => isoleucine (M00019)
* Coenzyme A biosynthesis, pantothenate => CoA (M00120)
* Pantothenate biosynthesis, 2-oxoisovalerate/spermine => pantothenate (M00913)
